Pathway: Chlorocyclohexane and chlorobenzene degradation - Parageobacillus caldoxylosilyticus
KEGG pathway pcal00361
Organism: Parageobacillus caldoxylosilyticus (Prokaryotes > Bacteria > Bacilli > Parageobacillus)
Derived from the reference map by orthology, which does not show that the pathway is active here.
Class: Metabolism > Xenobiotics biodegradation and metabolism

Reactions:
4-Chlorocatechol => 5-Chloro-2-hydroxymuconic semialdehyde. 4-Chlorocatechol + Oxygen <=> 5-Chloro-2-hydroxymuconic semialdehyde (R05406, EC 1.13.11.2). Catalysed by catechol 2,3-dioxygenase: xylE (BV455_00231); catechol 2,3-dioxygenase: catE (BV455_01165).
